Organism: Durio zibethinus
Source: MapMan bin assignment (PLAZA 5.0)

Genes assigned to this bin (2):
- Duzib205G0192
- Duzib068G1001

MapMan bin: RNA biosynthesis > RNA polymerase II-dependent transcription > RNA polymerase-II phosphorylation/dephosphorylation > CTDK-I protein kinase complex > catalytic component CDKC-1/CTK1
Identifier: 15.3.2.1.1
Parent bin: RNA biosynthesis > RNA polymerase II-dependent transcription > RNA polymerase-II phosphorylation/dephosphorylation > CTDK-I protein kinase complex
